uracil degradation I (reductive)

Organism: Zea mays Oh43
Source: MaizeGDB_E2P2_Oh43 E2P2 pathway table (computationally predicted pathway/genome database)

Reactions in order:
1. uracil + NADPH + H+ => 5,6-dihydrouracil + NADP+ (EC 1.3.1.2; 1.3.1.2-RXN)
   no enzyme is linked to this step in the database
2. H2O + 5,6-dihydrouracil => H+ + 3-ureidopropanoate (EC 3.5.2.2; DIHYDROPYRIMIDINASE-RXN)
   enzyme: dihydropyrimidinase, encoded by Zm00039ab001190, Zm00039ab001200, Zm00039ab151910, Zm00039ab259100
3. 3-ureidopropanoate + H2O + 2 H+ => β-alanine + ammonium + CO2 (EC 3.5.1.6; BETA-UREIDOPROPIONASE-RXN)
   enzyme: beta-ureidopropionase, encoded by Zm00039ab328300

Genes (5): Zm00039ab001190, Zm00039ab001200, Zm00039ab151910, Zm00039ab259100, Zm00039ab328300

Identifier: PWY-3982
Synonyms: β-alanine biosynthesis
Pathway class: β Alanine Biosynthesis; Uracil Degradation
Linked pathways: uracil -> pyrimidine deoxyribonucleosides degradation
Evidence in the reference record: computational

Summary (from the reference record of this pathway):
General Information: Pyrimidines can be catabolized through three different pathways. The best characterized is the reductive pathway (this pathway and thymine degradation(reductive)) in which pyrimidines are reduced toβ-amino acids, CO2 and ammonia. The pathway is found in mammals, microorganisms and plants [PMID 13428755, 13416173, 8650301]. The oxidative pathway is only found in a few bacterial species and has not been characterized nearly as well. In it uracil is converted to urea and malonate via barbiturate [PMID 12981104, 14955523]. A third pathway has recently been discovered in E. coli and other bacteria, but has not been characterized yet [PMID 16540542]. β-alanine is a central component of (R)-pantothenate and γ-butyrobetaine biosynthesis. In bacteria the synthesis of β-alanine occurs through the decarboxylation of L-aspartate. This route of biosynthesis however appears to be unique to prokaryotes and absent in eukaryotes. In several plants species as well as mammals β-alanine was shown to be derived from the degradation of uracil [PMID 8650301]. Radiotracer experiments in germinating grains of Triticum sativum and whole plants of Limonium latifolium showed that uracil can be efficiently converted to the β-alanine. Experiments in Arabidopsis plants indicate that pyrimidine degradation may play an important role in re-allocating nitrogen stored in pyrimidines to general nitrogen metabolism pathways under conditions of low nitrogen [PMID 19413687]. In Arabidopsis thaliana: In Arabidopsis thaliana, at least three different enzymes have been linked to this pathway based on mutant phenotypes. Mutant plants (pyd1, pyd2, and pyd3) have increased levels of uracil and decreased release of labeled CO2 from C14-labeled uracil [PMID 19413687]. Furthermore, pyd2 and pyd3 mutants cannot survive on uracil as their sole nitrogen source indicating that these two enzymes are required for uracil catabolism. pyd1 mutants can survive on uracil and have a higher fraction of labeled uracil metabolized than the other two mutants suggesting that another may catalyze the first reaction in the pathway or that an alternative route of uracil degradation that still includes the second and and third reactions shown in this pathway [PMID 19413687]. Transcripts of all three Arabidopsis genes associated with this pathway (PYD1, 2, and 3), are up-regulated by growth under low nitrogen conditions or in the presence of high levels of uracil [PMID 19413687]. Currently, very little is known about the sub-cellular compartmentation of this pathway. But, the finding that PYD1 localizes to the plastid, PYD2 to the secretory system, and PYD3 to the cytosol indicates that this degradation pathway may be associated with more than one organelle [PMID 19413687] and that various intermediates may need to be transported during the catabolic process.
